Pathway: Folate biosynthesis - Methylobacter sp. S3L5C
KEGG pathway mesl00790
Organism: Methylobacter sp. S3L5C (Prokaryotes > Bacteria > other Gammaproteobacteria > Methylobacter)
Genes are placed on KEGG's reference pathway by orthology. The organism may not use every step.
Class: Metabolism > Metabolism of cofactors and vitamins

Tetrahydrofolate biosynthesis, GTP => THF (module M00126, complete in this genome)
1) GTP => Formamidopyrimidine nucleoside triphosphate. GTP + H2O <=> Formamidopyrimidine nucleoside triphosphate (R00428, EC 3.5.4.16). Catalysed by GTP cyclohydrolase IA: folE (KKZ03_19245).
2) Formamidopyrimidine nucleoside triphosphate => 2,5-Diaminopyrimidine nucleoside triphosphate. Formamidopyrimidine nucleoside triphosphate + H2O <=> 2,5-Diaminopyrimidine nucleoside triphosphate + Formate (R05046, EC 3.5.4.16). Catalysed by GTP cyclohydrolase IA: folE.
3) 2,5-Diaminopyrimidine nucleoside triphosphate <=> 2,5-Diamino-6-(5'-triphosphoryl-3',4'-trihydroxy-2'-oxopentyl)-amino-4-oxopyrimidine (R05048, EC 3.5.4.16). Catalysed by GTP cyclohydrolase IA: folE.
4) 2,5-Diamino-6-(5'-triphosphoryl-3',4'-trihydroxy-2'-oxopentyl)-amino-4-oxopyrimidine => 7,8-Dihydroneopterin 3'-triphosphate. 7,8-Dihydroneopterin 3'-triphosphate + H2O <=> 2,5-Diamino-6-(5'-triphosphoryl-3',4'-trihydroxy-2'-oxopentyl)-amino-4-oxopyrimidine (R04639, EC 3.5.4.16). Catalysed by GTP cyclohydrolase IA: folE.
5) 7,8-Dihydroneopterin 3'-triphosphate => Dihydroneopterin phosphate. Reaction R04638. No gene is listed for this step.
6) Dihydroneopterin phosphate => 7,8-Dihydroneopterin. Reaction R04621. No gene is listed for this step.
Alternative to steps 5-6: 7,8-Dihydroneopterin 3'-triphosphate => 7,8-Dihydroneopterin. 7,8-Dihydroneopterin 3'-triphosphate + 3 H2O <=> 7,8-Dihydroneopterin + 3 Orthophosphate (R04620, EC 3.1.3.1). Catalysed by alkaline phosphatase: KKZ03_04055; alkaline phosphatase D: KKZ03_11055.
7) 7,8-Dihydroneopterin => 6-(Hydroxymethyl)-7,8-dihydropterin. 7,8-Dihydroneopterin <=> Glycolaldehyde + 6-(Hydroxymethyl)-7,8-dihydropterin (R03504, EC 4.1.2.25). Catalysed by 7,8-dihydroneopterin aldolase/epimerase/oxygenase: folB (KKZ03_01840).
8) 6-(Hydroxymethyl)-7,8-dihydropterin => 6-Hydroxymethyl-7,8-dihydropterin diphosphate. ATP + 6-(Hydroxymethyl)-7,8-dihydropterin <=> AMP + 6-Hydroxymethyl-7,8-dihydropterin diphosphate (R03503, EC 2.7.6.3). Catalysed by 2-amino-4-hydroxy-6-hydroxymethyldihydropteridine diphosphokinase: folK (KKZ03_01845), folK (KKZ03_02700).
9) From the product of step 7: 6-(Hydroxymethyl)-7,8-dihydropterin => Dihydropteroate. 6-(Hydroxymethyl)-7,8-dihydropterin + 4-Aminobenzoate <=> Dihydropteroate + H2O (R03066, EC 2.5.1.15). Catalysed by dihydropteroate synthase: folP (KKZ03_10190).
10) From the product of step 8: 6-Hydroxymethyl-7,8-dihydropterin diphosphate => Dihydropteroate. 6-Hydroxymethyl-7,8-dihydropterin diphosphate + 4-Aminobenzoate <=> Diphosphate + Dihydropteroate (R03067, EC 2.5.1.15). Catalysed by dihydropteroate synthase: folP.
11) Dihydropteroate => Dihydrofolate. ATP + Dihydropteroate + L-Glutamate <=> ADP + Orthophosphate + Dihydrofolate (R02237, EC 6.3.2.12, 6.3.2.17). Catalysed by dihydrofolate synthase / folylpolyglutamate synthase: folC (KKZ03_00335).
12) Dihydrofolate <=> Tetrahydrofolate. Tetrahydrofolate + NAD+ <=> Dihydrofolate + NADH + H+ (R00936, EC 1.5.1.3). Catalysed by dihydrofolate reductase: KKZ03_03975. Alternatively: Tetrahydrofolate + NADP+ <=> Dihydrofolate + NADPH + H+ (R00939, EC 1.5.1.3). Catalysed by dihydrofolate reductase: KKZ03_03975.

PreQ1 biosynthesis, GTP => 7-Aminomethyl-7-deazaguanine (module M00988, complete in this genome)
1) GTP => Formamidopyrimidine nucleoside triphosphate. Reaction R00428 (folE), as in step 1 of module M00126.
2) Formamidopyrimidine nucleoside triphosphate => 2,5-Diaminopyrimidine nucleoside triphosphate. Reaction R05046 (folE), as in step 2 of module M00126.
3) 2,5-Diaminopyrimidine nucleoside triphosphate => 2,5-Diamino-6-(5'-triphosphoryl-3',4'-trihydroxy-2'-oxopentyl)-amino-4-oxopyrimidine. Reaction R05048 (folE), as in step 3 of module M00126.
4) 2,5-Diamino-6-(5'-triphosphoryl-3',4'-trihydroxy-2'-oxopentyl)-amino-4-oxopyrimidine => 7,8-Dihydroneopterin 3'-triphosphate. Reaction R04639 (folE), as in step 4 of module M00126.
5) 7,8-Dihydroneopterin 3'-triphosphate => 6-Carboxy-5,6,7,8-tetrahydropterin. 7,8-Dihydroneopterin 3'-triphosphate + H2O <=> 6-Carboxy-5,6,7,8-tetrahydropterin + Acetaldehyde + Triphosphate (R09959, EC 4.1.2.50). Catalysed by 6-pyruvoyltetrahydropterin/6-carboxytetrahydropterin synthase: KKZ03_12910.
6) 6-Carboxy-5,6,7,8-tetrahydropterin => 7-Carboxy-7-carbaguanine. 6-Carboxy-5,6,7,8-tetrahydropterin <=> 7-Carboxy-7-carbaguanine + Ammonia (R10002, EC 4.3.99.3). Catalysed by 7-carboxy-7-deazaguanine synthase: queE (KKZ03_08765).
7) 7-Carboxy-7-carbaguanine => 7-Cyano-7-carbaguanine. 2 ATP + Ammonia + 7-Carboxy-7-carbaguanine <=> 2 AMP + 2 Diphosphate + 7-Cyano-7-carbaguanine (R09978, EC 6.3.4.20). Catalysed by 7-cyano-7-deazaguanine synthase: queC (KKZ03_08770).
8) 7-Cyano-7-carbaguanine => 7-Aminomethyl-7-carbaguanine. 7-Aminomethyl-7-carbaguanine + 2 NADP+ <=> 7-Cyano-7-carbaguanine + 2 NADPH + 2 H+ (R07605, EC 1.7.1.13). Catalysed by 7-cyano-7-deazaguanine reductase: queF (KKZ03_03935).

Molybdenum cofactor biosynthesis, GTP => molybdenum cofactor (module M00880, complete in this genome)
1) GTP => (8S)-3',8-Cyclo-7,8-dihydroguanosine 5'-triphosphate. GTP + S-Adenosyl-L-methionine + Reduced acceptor <=> (8S)-3',8-Cyclo-7,8-dihydroguanosine 5'-triphosphate + 5'-Deoxyadenosine + L-Methionine + Acceptor (R09394, EC 4.1.99.22). Catalysed by GTP 3',8-cyclase: moaA (KKZ03_10940).
2) (8S)-3',8-Cyclo-7,8-dihydroguanosine 5'-triphosphate => Precursor Z. (8S)-3',8-Cyclo-7,8-dihydroguanosine 5'-triphosphate + H2O <=> Precursor Z + Diphosphate (R11372, EC 4.6.1.17). Catalysed by cyclic pyranopterin monophosphate synthase: moaC (KKZ03_18555).
3) Precursor Z => Molybdopterin. Precursor Z + 2 Thiocarboxy-[sulfur-carrier protein] <=> Molybdopterin + 2 Sulfur-carrier protein (R09395, EC 2.8.1.12). Catalysed by molybdopterin synthase catalytic subunit: KKZ03_18565.
4) Molybdopterin => Adenylated molybdopterin. ATP + Molybdopterin <=> Diphosphate + Adenylated molybdopterin (R09726, EC 2.7.7.75). Catalysed by molybdopterin adenylyltransferase: moaB (KKZ03_05495).
5) Adenylated molybdopterin => Molybdoenzyme molybdenum cofactor. Adenylated molybdopterin + Molybdate <=> Molybdoenzyme molybdenum cofactor + AMP + H2O (R09735, EC 2.10.1.1). Catalysed by molybdopterin molybdotransferase: KKZ03_10305.

Further reactions
GTP => 2,5-Diamino-6-(5-phospho-D-ribosylamino)pyrimidin-4(3H)-one. GTP + 4 H2O <=> Formate + 2,5-Diamino-6-(5-phospho-D-ribosylamino)pyrimidin-4(3H)-one + 2 Orthophosphate (R00425, EC 3.5.4.25). Catalysed by GTP cyclohydrolase II: ribA (KKZ03_18335); 3,4-dihydroxy 2-butanone 4-phosphate synthase / GTP cyclohydrolase II: ribB (KKZ03_15055).
7,8-Dihydroneopterin 3'-triphosphate => 6-Pyruvoyltetrahydropterin. 7,8-Dihydroneopterin 3'-triphosphate <=> 6-Pyruvoyltetrahydropterin + Triphosphate (R04286, EC 4.2.3.12). Catalysed by 6-pyruvoyltetrahydropterin/6-carboxytetrahydropterin synthase: KKZ03_12910.
7,8-Dihydroneopterin => 7,8-Dihydroxanthopterin. 7,8-Dihydroneopterin + Oxygen <=> 7,8-Dihydroxanthopterin + Formate + Glycolaldehyde (R11037, EC 1.13.11.81). Catalysed by 7,8-dihydroneopterin aldolase/epimerase/oxygenase: folB.
7,8-Dihydroneopterin <=> 7,8-Dihydromonapterin (R11073, EC 5.1.99.8). Catalysed by 7,8-dihydroneopterin aldolase/epimerase/oxygenase: folB.
Dihydrofolate <=> Folate. Dihydrofolate + NAD+ <=> Folate + NADH + H+ (R02235, EC 1.5.1.3). Catalysed by dihydrofolate reductase: KKZ03_03975.
Folate => Tetrahydrofolate. Tetrahydrofolate + 2 NAD+ <=> Folate + 2 NADH + 2 H+ (R00937, EC 1.5.1.3). Catalysed by dihydrofolate reductase: KKZ03_03975.
Tetrahydrofolate <=> THF-L-glutamate. ATP + Tetrahydrofolate + L-Glutamate <=> ADP + Orthophosphate + THF-L-glutamate (R00942, EC 6.3.2.17). Catalysed by dihydrofolate synthase / folylpolyglutamate synthase: folC.
Folate => Tetrahydrofolate. Tetrahydrofolate + 2 NADP+ <=> Folate + 2 NADPH + 2 H+ (R00940, EC 1.5.1.3). Catalysed by dihydrofolate reductase: KKZ03_03975.
Dihydrofolate <=> Folate. Dihydrofolate + NADP+ <=> Folate + NADPH + H+ (R02236, EC 1.5.1.3). Catalysed by dihydrofolate reductase: KKZ03_03975.
4a-Hydroxytetrahydrobiopterin => Dihydrobiopterin. 4a-Hydroxytetrahydrobiopterin <=> Dihydrobiopterin + H2O (R04734, EC 4.2.1.96). Catalysed by 4a-hydroxytetrahydrobiopterin dehydratase: KKZ03_09515.
7,8-Dihydrobiopterin => Tetrahydrobiopterin. Tetrahydrobiopterin + NADP+ <=> 7,8-Dihydrobiopterin + NADPH + H+ (R11765, EC 1.5.1.3, 1.5.1.33). Catalysed by dihydrofolate reductase: KKZ03_03975; pteridine reductase: KKZ03_01850.
Molybdoenzyme molybdenum cofactor => Guanylyl molybdenum cofactor. Molybdoenzyme molybdenum cofactor + GTP <=> Guanylyl molybdenum cofactor + Diphosphate (R11581, EC 2.7.7.77). Catalysed by molybdenum cofactor guanylyltransferase: mobA (KKZ03_10550).
Molybdoenzyme molybdenum cofactor => Cytidylyl molybdenum cofactor. Molybdoenzyme molybdenum cofactor + CTP <=> Cytidylyl molybdenum cofactor + Diphosphate (R11582, EC 2.7.7.76). Catalysed by molybdenum cofactor cytidylyltransferase: KKZ03_13080.
Chorismate => 4-Amino-4-deoxychorismate. Chorismate + L-Glutamine <=> 4-Amino-4-deoxychorismate + L-Glutamate (R01716, EC 2.6.1.85). Catalysed by para-aminobenzoate synthetase component I: pabB (KKZ03_17275).
4-Amino-4-deoxychorismate => 4-Aminobenzoate. 4-Amino-4-deoxychorismate <=> 4-Aminobenzoate + Pyruvate (R05553, EC 4.1.3.38). Catalysed by 4-amino-4-deoxychorismate lyase: pabC (KKZ03_06995).
Biopterin => Tetrahydrobiopterin. Tetrahydrobiopterin + 2 NADP+ <=> Biopterin + 2 NADPH + 2 H+ (R01812, EC 1.5.1.33). Catalysed by pteridine reductase: KKZ03_01850.
5,6,7,8-Tetrahydromethanopterin => Tetrahydrosarcinapterin. ATP + 5,6,7,8-Tetrahydromethanopterin + L-Glutamate <=> ADP + Orthophosphate + Tetrahydrosarcinapterin (R09594, EC 6.3.2.33). Catalysed by tetrahydromethanopterin:alpha-L-glutamate ligase: KKZ03_09090.
5-Phospho-alpha-D-ribose 1-diphosphate + 4-Hydroxybenzoate => 4-(beta-D-Ribofuranosyl)phenol 5'-phosphate. 5-Phospho-alpha-D-ribose 1-diphosphate + 4-Hydroxybenzoate <=> 4-(beta-D-Ribofuranosyl)phenol 5'-phosphate + CO2 + Diphosphate (R11102, EC 2.4.2.54). Catalysed by beta-ribofuranosylaminobenzene 5'-phosphate synthase: KKZ03_09065.
Biopterin => 7,8-Dihydrobiopterin. 7,8-Dihydrobiopterin + NADP+ <=> Biopterin + NADPH + H+ (R12644, EC 1.5.1.33). Catalysed by pteridine reductase: KKZ03_01850.
THF-polyglutamate <=> THF-polyglutamate. ATP + THF-polyglutamate(n) + L-Glutamate <=> ADP + Orthophosphate + THF-polyglutamate(n+1) (R04241, EC 6.3.2.17). Catalysed by dihydrofolate synthase / folylpolyglutamate synthase: folC.

Modules complete in this genome
Tetrahydrofolate biosynthesis, GTP => THF (M00126)
Molybdenum cofactor biosynthesis, GTP => molybdenum cofactor (M00880)
PreQ1 biosynthesis, GTP => 7-Aminomethyl-7-deazaguanine (M00988)
